# Pathways of neurodegeneration - multiple diseases - Peromyscus leucopus (white-footed mouse) (part 2 of 2)
KEGG pathway pleu05022
Organism: Peromyscus leucopus (white-footed mouse) (Eukaryotes > Animals > Mammals > Rodents)
Projected from a reference pathway through KEGG orthologs, so not all of it need apply to this organism.

Genes
* 114708599: NADH dehydrogenase (ubiquinone) Fe-S protein 8 [K03941; EC 7.1.1.2]
* Ndufv1 (114694751): NADH dehydrogenase [ubiquinone] flavoprotein 1, mitochondrial [K03942; EC 7.1.1.2]
* Ndufv2 (114696316): NADH dehydrogenase [ubiquinone] flavoprotein 2, mitochondrial [K03943; EC 7.1.1.2]
* 114703694: NADH dehydrogenase (ubiquinone) flavoprotein 3 [K03944]
* Ndufv3 (114703999): NADH dehydrogenase [ubiquinone] flavoprotein 3, mitochondrial [K03944]
* 114702631: NADH dehydrogenase (ubiquinone) 1 alpha subcomplex subunit 1 [K03945]
* Ndufa1 (114705437): NADH dehydrogenase [ubiquinone] 1 alpha subcomplex subunit 1 [K03945]
* Ndufa2 (114705083): NADH dehydrogenase [ubiquinone] 1 alpha subcomplex subunit 2 [K03946]
* Ndufa3 (114688434): NADH dehydrogenase [ubiquinone] 1 alpha subcomplex subunit 3 [K03947]
* Coxfa4l2 (114704795): NADH dehydrogenase [ubiquinone] 1 alpha subcomplex subunit 4-like 2 [K03948]
* Coxfa4 (114710475): cytochrome c oxidase subunit NDUFA4 [K03948]
* Ndufa5 (114695599): NADH dehydrogenase [ubiquinone] 1 alpha subcomplex subunit 5 [K03949]
* Ndufa6 (114694322): NADH dehydrogenase [ubiquinone] 1 alpha subcomplex subunit 6 [K03950]
* Ndufa7 (114685317): NADH dehydrogenase [ubiquinone] 1 alpha subcomplex subunit 7 [K03951]
* Ndufa8 (114704715): NADH dehydrogenase [ubiquinone] 1 alpha subcomplex subunit 8 [K03952]
* Ndufa9 (114701446): NADH dehydrogenase [ubiquinone] 1 alpha subcomplex subunit 9, mitochondrial [K03953]
* Ndufa10 (114700676): LOW QUALITY PROTEIN: NADH dehydrogenase [ubiquinone] 1 alpha subcomplex subunit 10, mitochondrial [K03954]
* Ndufab1 (114692200): acyl carrier protein, mitochondrial [K03955]
* Ndufa11 (114688857): NADH dehydrogenase [ubiquinone] 1 alpha subcomplex subunit 11 [K03956]
* 114704425: NADH dehydrogenase (ubiquinone) 1 beta subcomplex subunit 1 [K03957]
* Ndufb1 (114706041): NADH dehydrogenase [ubiquinone] 1 beta subcomplex subunit 1 [K03957]
* Ndufb2 (114706832): NADH dehydrogenase [ubiquinone] 1 beta subcomplex subunit 2, mitochondrial [K03958]
* Ndufb3 (114704485): NADH dehydrogenase [ubiquinone] 1 beta subcomplex subunit 3 [K03959]
* Ndufb4 (114710722): NADH dehydrogenase [ubiquinone] 1 beta subcomplex subunit 4 [K03960]
* Ndufb5 (114695345): NADH dehydrogenase [ubiquinone] 1 beta subcomplex subunit 5, mitochondrial [K03961]
* Ndufb6 (114703266): NADH dehydrogenase [ubiquinone] 1 beta subcomplex subunit 6 [K03962]
* Ndufb7 (114688226): NADH dehydrogenase [ubiquinone] 1 beta subcomplex subunit 7 [K03963]
* Ndufb8 (114708122): NADH dehydrogenase [ubiquinone] 1 beta subcomplex subunit 8, mitochondrial [K03964]
* Ndufb9 (114694811): NADH dehydrogenase [ubiquinone] 1 beta subcomplex subunit 9 [K03965]
* Ndufb10 (114680800): NADH dehydrogenase [ubiquinone] 1 beta subcomplex subunit 10 [K03966]
* 114685872: NADH dehydrogenase (ubiquinone) 1 subunit C1 [K03967]
* Ndufc1 (114695853): NADH dehydrogenase [ubiquinone] 1 subunit C1, mitochondrial [K03967]
* Ndufc2 (114698667): NADH dehydrogenase [ubiquinone] 1 subunit C2 [K03968]
* Chrm1 (114683623): muscarinic acetylcholine receptor M1 [K04129]
* Chrm3 (114685023): muscarinic acetylcholine receptor M3 isoform X1 [K04131]
* Chrm5 (114683079): muscarinic acetylcholine receptor M5 [K04133]
* 114697493: muscarinic acetylcholine receptor M5 [K04133]
* Gpr37 (114695590): prosaposin receptor [K04243]
* Ppp3ca (114683255): serine/threonine-protein phosphatase 2B catalytic subunit alpha isoform isoform X1 [K04348; EC 3.1.3.16]
* Ppp3cc (114698768): serine/threonine-protein phosphatase 2B catalytic subunit gamma isoform [K04348; EC 3.1.3.16]
* 114698806: serine/threonine-protein phosphatase 2B catalytic subunit [K04348; EC 3.1.3.16]
* Ppp3cb (114700198): serine/threonine-protein phosphatase 2B catalytic subunit beta isoform isoform X1 [K04348; EC 3.1.3.16]
* Bdnf (114702098): brain-derived neurotrophic factor [K04355]
* Braf (114706830): LOW QUALITY PROTEIN: serine/threonine-protein kinase B-raf [K04365; EC 2.7.11.1]
* Raf1 (114689636): RAF proto-oncogene serine/threonine-protein kinase isoform X1 [K04366; EC 2.7.11.1]
* Map2k1 (114691497): dual specificity mitogen-activated protein kinase kinase 1 isoform X2 [K04368; EC 2.7.12.2]
* Map2k2 (114688121): dual specificity mitogen-activated protein kinase kinase 2 [K04369; EC 2.7.12.2]
* Mapk1 (114682732): mitogen-activated protein kinase 1 [K04371; EC 2.7.11.24]
* Mapk3 (114704332): mitogen-activated protein kinase 3 [K04371; EC 2.7.11.24]
* 114710523: mitogen-activated protein kinase 1-like [K04371; EC 2.7.11.24]
* 114687991: cyclic AMP-dependent transcription factor ATF-4 [K04374]
* Atf4 (114694285): cyclic AMP-dependent transcription factor ATF-4 [K04374]
* Mapt (114702276): microtubule-associated protein tau isoform X2 [K04380]
* Il1a (114709525): interleukin-1 alpha [K04383]
* Axin2 (114690442): axin-2 [K04385]
* Faslg (114689971): tumor necrosis factor ligand superfamily member 6 isoform X1 [K04389]
* Rac1 (114707535): ras-related C3 botulinum toxin substrate 1 isoform X1 [K04392]
* Casp7 (114697063): caspase-7 isoform X1 [K04397; EC 3.4.22.60]
* Casp8 (114704437): caspase-8 [K04398; EC 3.4.22.61]
* Casp9 (114700859): caspase-9 isoform X1 [K04399; EC 3.4.22.62]
* Map3k10 (114681542): mitogen-activated protein kinase kinase kinase 10 isoform X2 [K04418; EC 2.7.11.25]
* Map2k7 (114686066): LOW QUALITY PROTEIN: dual specificity mitogen-activated protein kinase kinase 7 [K04431; EC 2.7.12.2]
* Map2k3 (114683276): dual specificity mitogen-activated protein kinase kinase 3 isoform X1 [K04432; EC 2.7.12.2]
* Map2k6 (114690458): dual specificity mitogen-activated protein kinase kinase 6 isoform X1 [K04433; EC 2.7.12.2]
* Mapk9 (114681520): mitogen-activated protein kinase 9 isoform X1 [K04440; EC 2.7.11.24]
* Mapk10 (114691777): mitogen-activated protein kinase 10 isoform X1 [K04440; EC 2.7.11.24]
* Mapk8 (114699348): mitogen-activated protein kinase 8 isoform X1 [K04440; EC 2.7.11.24]
* Mapk12 (114693019): mitogen-activated protein kinase 12 [K04441; EC 2.7.11.24]
* Mapk11 (114693020): mitogen-activated protein kinase 11 isoform X5 [K04441; EC 2.7.11.24]
* Mapk13 (114706162): mitogen-activated protein kinase 13 [K04441; EC 2.7.11.24]
* Mapk14 (114706165): mitogen-activated protein kinase 14 isoform X1 [K04441; EC 2.7.11.24]
* Ddit3 (114704800): DNA damage-inducible transcript 3 protein [K04452]
* Psen1 (114698444): presenilin-1 [K04505; EC 3.4.23.-]
* Camk2d (114682227): calcium/calmodulin-dependent protein kinase type II subunit delta isoform X1 [K04515; EC 2.7.11.17]
* Camk2b (114693978): calcium/calmodulin-dependent protein kinase type II subunit beta isoform X7 [K04515; EC 2.7.11.17]
* Camk2g (114700207): calcium/calmodulin-dependent protein kinase type II subunit gamma isoform X1 [K04515; EC 2.7.11.17]
* Camk2a (114707396): LOW QUALITY PROTEIN: calcium/calmodulin-dependent protein kinase type II subunit alpha [K04515; EC 2.7.11.17]
* Il1b (114709520): interleukin-1 beta [K04519]
* App (114697683): amyloid beta A4 protein [K04520]
* Psen2 (114690634): presenilin-2 isoform X1 [K04522; EC 3.4.23.-]
* Snca (114706785): alpha-synuclein [K04528]
* Htt (114694077): huntingtin [K04533]
* 114682709: ubiquitin-conjugating enzyme E2 L3 [K04552; EC 2.3.2.23]
* Ube2l6 (114710124): ubiquitin/ISG15-conjugating enzyme E2 L6 [K04553; EC 2.3.2.23]
* Ube2j2 (114708249): ubiquitin-conjugating enzyme E2 J2 [K04554; EC 2.3.2.23]
* Ube2g2 (114696532): ubiquitin-conjugating enzyme E2 G2 isoform X1 [K04555; EC 2.3.2.23]
* Prkn (114691391): E3 ubiquitin-protein ligase parkin isoform X1 [K04556; EC 2.3.2.31]
* Septin5 (114680992): septin 5 [K04557]
* Sncaip (114694774): synphilin-1 [K04558]
* Hip1 (114686007): huntingtin interacting protein 1 [K04559]
* Stx1a (114686009): syntaxin-1A [K04560]
* Sod1 (114698452): LOW QUALITY PROTEIN: superoxide dismutase [Cu-Zn] [K04565; EC 1.15.1.1]
* Ccs (114709150): copper chaperone for superoxide dismutase [K04569]
* Bcl2l1 (114705602): bcl-2-like protein 1 [K04570]
* Nefl (114702699): neurofilament light polypeptide [K04572]
* Nefm (114702698): neurofilament medium polypeptide (neurofilament 3) [K04573]
* Nefh (114693998): neurofilament heavy polypeptide [K04574]
* Als2 (114704362): amyotrophic lateral sclerosis 2 protein [K04575]
* Grm1 (114686464): metabotropic glutamate receptor 1 isoform X1 [K04603]
* Grm5 (114682737): metabotropic glutamate receptor 5 isoform X1 [K04604]
* 114696911: guanine nucleotide-binding protein G(q) subunit alpha [K04634]
* Ift57 (114691907): intraflagellar transport protein 57 [K04638]
* Hap1 (114687694): huntingtin-associated protein 1 [K04647]
* Dctn1 (114694414): dynactin subunit 1 isoform X1 [K04648]
* Bid (114700736): BH3-interacting domain death agonist [K04726]
* Rela (114682099): transcription factor p65 [K04735]
* 114686852: caspase 12 [K04741; EC 3.4.22.-]
* Chrna7 (114695505): neuronal acetylcholine receptor subunit alpha-7 [K04809]
* Cacna1b (114692733): voltage-dependent N-type calcium channel subunit alpha-1B [K04849]
* Cacna1c (114700762): voltage-dependent L-type calcium channel subunit alpha-1C isoform X8 [K04850]
* Cacna1d (114686204): voltage-dependent L-type calcium channel subunit alpha-1D isoform X1 [K04851]
* Cacna1f (114701281): voltage-dependent L-type calcium channel subunit alpha-1F [K04853]
* Cacna1s (114683299): LOW QUALITY PROTEIN: voltage-dependent L-type calcium channel subunit alpha-1S [K04857]
* Itpr1 (114691978): inositol 1,4,5-trisphosphate receptor type 1 isoform X1 [K04958]
* Itpr2 (114708393): inositol 1,4,5-trisphosphate receptor type 2 isoform X1 [K04959]
* Itpr3 (114706123): inositol 1,4,5-trisphosphate receptor type 3 [K04960]
* Ryr1 (114684981): ryanodine receptor 1 isoform X5 [K04961]
* Ryr2 (114685054): LOW QUALITY PROTEIN: ryanodine receptor 2 [K04962]
* 119087871: ryanodine receptor 3-like isoform X1 [K04962]
* 119087872: LOW QUALITY PROTEIN: ryanodine receptor 3-like [K04962]
* Ryr3 (114683087): LOW QUALITY PROTEIN: ryanodine receptor 3 [K04963]
* Trpc3 (114707171): short transient receptor potential channel 3 isoform X1 [K04966]
* Slc6a3 (114696105): sodium-dependent dopamine transporter [K05036]
* Tnfrsf1b (114685523): tumor necrosis factor receptor superfamily member 1B [K05141]
* Gria1 (114700418): glutamate receptor 1 isoform X1 [K05197]
* Gria2 (114700488): glutamate receptor 2 isoform X1 [K05198]
* Gria3 (114701514): glutamate receptor 3 isoform X1 [K05199]
* Gria4 (114709268): glutamate receptor 4 isoform X1 [K05200]
* Grin1 (114692778): glutamate receptor ionotropic, NMDA 1 isoform X1 [K05208]
* Grin2a (114695532): glutamate receptor ionotropic, NMDA 2A [K05209]
* Grin2b (114695020): glutamate receptor ionotropic, NMDA 2B [K05210]
* Grin2c (114707044): glutamate receptor ionotropic, NMDA 2C isoform X2 [K05211]
* Grin2d (114684718): glutamate receptor ionotropic, NMDA 2D [K05212]
* Il6 (114689756): interleukin-6 [K05405]
* Tbk1 (114693293): serine/threonine-protein kinase TBK1 [K05410; EC 2.7.11.10]
* Csf1 (114700000): macrophage colony-stimulating factor 1 isoform X1 [K05453]
* Uchl1 (114702031): ubiquitin carboxyl-terminal hydrolase L1 [K05611; EC 3.4.19.12]
* Prnp (114699521): major prion protein [K05634]
* Park7 (114702637): Parkinson disease protein 7 [K05687; EC 3.5.1.124]
* Pink1 (114697193): PTEN induced putative kinase 1 [K05688; EC 2.7.11.1]
* Atp2a1 (114686672): LOW QUALITY PROTEIN: sarcoplasmic/endoplasmic reticulum calcium ATPase 1 [K05853; EC 7.2.2.10]
* 114694084: P-type Ca2+ transporter type 2A [K05853; EC 7.2.2.10]
* Atp2a2 (114704560): sarcoplasmic/endoplasmic reticulum calcium ATPase 2 [K05853; EC 7.2.2.10]
* Atp2a3 (114706333): LOW QUALITY PROTEIN: sarcoplasmic/endoplasmic reticulum calcium ATPase 3 [K05853; EC 7.2.2.10]
* Plcb3 (114680674): LOW QUALITY PROTEIN: 1-phosphatidylinositol 4,5-bisphosphate phosphodiesterase beta-3 [K05858; EC 3.1.4.11]
* Plcb4 (114703666): 1-phosphatidylinositol 4,5-bisphosphate phosphodiesterase beta-4 isoform X2 [K05858; EC 3.1.4.11]
* Plcb1 (114703672): 1-phosphatidylinositol 4,5-bisphosphate phosphodiesterase beta-1 isoform X1 [K05858; EC 3.1.4.11]
* Plcb2 (114705921): 1-phosphatidylinositol 4,5-bisphosphate phosphodiesterase beta-2 [K05858; EC 3.1.4.11]
* Vdac1 (114681917): voltage-dependent anion-selective channel protein 1 [K05862]
* 114691928: voltage-dependent anion channel protein 1 [K05862]
* 114694445: ADP/ATP translocase 2-like [K05863]
* Slc25a4 (114701179): ADP/ATP translocase 1 [K05863]
* Slc25a5 (114705416): ADP/ATP translocase 2 [K05863]
* Slc25a31 (114710781): ADP/ATP translocase 4 [K05863]
* 114711016: ADP/ATP translocase 2-like [K05863]
* Ppid (114700482): peptidyl-prolyl cis-trans isomerase D isoform X1 [K05864; EC 5.2.1.8]
* Mfn2 (114685518): mitofusin 2 [K06030; EC 3.6.5.-]
* Ppp3r2 (114686570): calcineurin subunit B type 2 [K06268]
* Ppp3r1 (114705519): calcineurin subunit B type 1 isoform X2 [K06268]
* Adrm1 (114704207): proteasomal ubiquitin receptor ADRM1 isoform X1 [K06691]
* Psmd9 (114704543): 26S proteasome non-ATPase regulatory subunit 9 isoform X1 [K06693]
* Mtor (114709670): LOW QUALITY PROTEIN: serine/threonine-protein kinase mTOR [K07203; EC 2.7.11.1]
* 114686266: LOW QUALITY PROTEIN: tubulin alpha chain-like [K07374]
* Tuba8 (114700731): tubulin alpha-8 chain isoform X2 [K07374]
* 114708475: tubulin alpha-3 chain [K07374]
* 114708557: tubulin alpha-1C chain [K07374]
* 114708577: tubulin alpha-1A chain-like [K07374]
* Tuba1b (114708578): tubulin alpha-1B chain [K07374]
* Tubal3 (114708754): tubulin alpha chain-like 3 [K07374]
* 114708793: tubulin alpha-3 chain [K07374]
* Tuba4a (114709335): LOW QUALITY PROTEIN: tubulin alpha-4A chain [K07374]
* Tubb1 (114682020): tubulin beta-1 chain isoform X1 [K07375]
* Tubb6 (114682357): tubulin beta-6 chain [K07375]
* Tubb (114686999): tubulin beta chain [K07375]
* Tubb4a (114687911): LOW QUALITY PROTEIN: tubulin beta-4A chain [K07375]
* Tubb4b (114692767): tubulin beta-4B chain [K07375]
* 114700935: tubulin beta-3 chain [K07375]
* 114701310: tubulin beta-2A chain [K07375]
* Tubb2b (114701331): tubulin beta-2B chain [K07375]
* 114703739: LOW QUALITY PROTEIN: tubulin beta chain-like [K07375]
* Prph (114708535): peripherin [K07607]
* Kras (114708477): GTPase KRas isoform X2 [K07827]
* Nras (114698582): GTPase NRas [K07828]
* Rab1a (114703681): ras-related protein Rab-1A [K07874]
* Rab5a (114707466): ras-related protein Rab-5A [K07887]
* Rab8a (114709578): ras-related protein Rab-8A isoform X2 [K07901]
* Rab39b (114706201): ras-related protein Rab-39B [K07925]
* Nox1 (114697006): NADPH oxidase 1 [K08008]
* Ulk2 (114682960): serine/threonine-protein kinase ULK2 isoform X1 [K08269; EC 2.7.11.1]
* Atg13 (114699698): autophagy-related protein 13 isoform X1 [K08331]
* Pik3r4 (114693507): phosphoinositide 3-kinase regulatory subunit 4 [K08333; EC 2.7.11.1]
* Becn1 (114682800): beclin-1 isoform X1 [K08334]
* Becn2 (114690605): beclin-2 [K08334]
* Htra2 (114694427): serine protease HTRA2, mitochondrial [K08669; EC 3.4.21.108]
* 114683399: 3-hydroxyacyl-CoA dehydrogenase type-2 [K08683; EC 1.1.1.35, 1.1.1.178]
* Hsd17b10 (114702840): LOW QUALITY PROTEIN: 3-hydroxyacyl-CoA dehydrogenase type-2 [K08683; EC 1.1.1.35, 1.1.1.178]
* 114689745: cytochrome c [K08738]
* 114693819: cytochrome c [K08738]
* 114695408: cytochrome c [K08738]
* 114697928: cytochrome c [K08738]
* 114700813: cytochrome c [K08738]
* 114703574: cytochrome c [K08738]
* 114709020: cytochrome c [K08738]
* 114710287: cytochrome c [K08738]
* Ubb (114682947): LOW QUALITY PROTEIN: polyubiquitin-B [K08770]
* Ubc (114710194): LOW QUALITY PROTEIN: polyubiquitin-C [K08770]
* Lrrk2 (114693051): leucine-rich repeat serine/threonine-protein kinase 2 [K08844; EC 2.7.11.1]
* Araf (114703900): serine/threonine-protein kinase A-Raf isoform X2 [K08845; EC 2.7.11.1]
* Ern1 (114690416): serine/threonine-protein kinase/endoribonuclease IRE1 [K08852; EC 2.7.11.1, 3.1.26.-]
* Eif2ak3 (114684877): eukaryotic translation initiation factor 2-alpha kinase 3 [K08860; EC 2.7.11.1]
* Csnk1a1 (114707394): casein kinase I isoform X2 [K08957; EC 2.7.11.1]
* 114694261: casein kinase 1, epsilon [K08960; EC 2.7.11.1]
* Xbp1 (114693991): LOW QUALITY PROTEIN: X-box-binding protein 1 [K09027]
* Atf6 (114689894): cyclic AMP-dependent transcription factor ATF-6 alpha isoform X1 [K09054]
* Trap1 (114710610): TNF receptor-associated protein 1 [K09488]
* Hspa5 (114704693): endoplasmic reticulum chaperone BiP [K09490; EC 5.6.1.10]
* Ppif (114709626): peptidyl-prolyl cis-trans isomerase F, mitochondrial isoform X1 [K09565; EC 5.2.1.8]
* Kif5b (114695621): kinesin-1 heavy chain [K10396; EC 5.6.1.3]
* Kif5c (114699928): kinesin heavy chain [K10396; EC 5.6.1.3]
* Kif5a (114704803): kinesin heavy chain [K10396; EC 5.6.1.3]
* Klc1 (114703061): kinesin light chain 1 isoform X1 [K10407]
* Klc4 (114705314): kinesin light chain 4 isoform X1 [K10407]
* Klc2 (114709194): kinesin light chain 2 [K10407]
* Klc3 (114709863): kinesin light chain 3 isoform X1 [K10407]
* Dnah6 (114681600): dynein axonemal heavy chain [K10408]
* Dnah14 (114690597): dynein axonemal heavy chain [K10408]
* Dnah3 (114692169): dynein axonemal heavy chain [K10408]
* Dnah5 (114692440): dynein axonemal heavy chain [K10408]
* Dnah2 (114693101): dynein axonemal heavy chain [K10408]
* Dnah9 (114693120): dynein axonemal heavy chain [K10408]
* Dnah11 (114701030): dynein axonemal heavy chain [K10408]
* Dnah12 (114702129): dynein axonemal heavy chain [K10408]
* Dnah8 (114703991): dynein axonemal heavy chain [K10408]
* Dnah7 (114704286): dynein axonemal heavy chain [K10408]
* Dnah10 (114704507): dynein axonemal heavy chain [K10408]
* Dnah1 (114708170): dynein axonemal heavy chain [K10408]
* Dnah17 (114708948): dynein axonemal heavy chain [K10408]
* Dnai1 (114703235): dynein axonemal intermediate chain 1 [K10409]
* Dnali1 (114704296): dynein axonemal light intermediate chain 1 [K10410]
* Dnal1 (114698326): dynein axonemal light chain 1 [K10411]
* Dnal4 (114694272): dynein axonemal light chain 4 [K10412]
* Dctn2 (114704802): dynactin subunit 2 isoform X1 [K10424]
* Dctn3 (114703232): dynactin subunit 3 [K10425]
* Dctn4 (114707372): dynactin subunit 4 isoform X1 [K10426]
* Dctn5 (114692208): dynactin subunit 5 [K10427]
* Dctn6 (114698491): dynactin subunit 6 [K10428]
* 114706805: dynactin 6 [K10428]
* Map1lc3b (114700956): microtubule-associated proteins 1A/1B light chain 3B [K10435]
* 114704185: microtubule-associated protein 1 light chain [K10435]
* Map1lc3a (114706510): microtubule-associated proteins 1A/1B light chain 3A [K10435]
* Ube2g1 (114706361): ubiquitin-conjugating enzyme E2 G1 isoform X1 [K10575; EC 2.3.2.23]
* Ube2j1 (114695429): ubiquitin-conjugating enzyme E2 J1 [K10578; EC 2.3.2.23]
* Uba7 (114705238): ubiquitin-activating enzyme E1-like [K10698; EC 6.2.1.45]
* Vapb (114709830): vesicle-associated membrane protein-associated protein B/C [K10707]
* Dnai2 (114686958): dynein axonemal intermediate chain 2 [K11143]
* 114690497: dynein axonemal intermediate chain 2 [K11143]
* Ndufb11 (114703831): NADH dehydrogenase [ubiquinone] 1 beta subcomplex subunit 11, mitochondrial [K11351]
* Ndufa12 (114700572): NADH dehydrogenase [ubiquinone] 1 alpha subcomplex subunit 12 [K11352]
* Ndufa13 (114686683): NADH dehydrogenase [ubiquinone] 1 alpha subcomplex subunit 13 [K11353]
* Tomm40l (114685417): mitochondrial import receptor subunit TOM40B [K11518]
* Tomm40 (114709848): mitochondrial import receptor subunit TOM40 homolog [K11518]
* Derl1 (114694827): derlin-1 [K11519]
* Cdk5r1 (114691546): cyclin-dependent kinase 5 activator 1 [K11716]
* Dlg4 (114693208): disks large homolog 4 isoform X2 [K11828]
* Atxn3 (114706045): ataxin-3 isoform X1 [K11863; EC 3.4.22.-]
* Ptgs2 (114696775): prostaglandin G/H synthase 2 [K11987; EC 1.14.99.1]
* Chmp2b (114709042): charged multivesicular body protein 2b [K12192]
* Tank (114691668): TRAF family member-associated NF-kappa-B activator isoform X1 [K12650]
* Fus (114704401): RNA-binding protein FUS isoform X1 [K13098]
* Nos1 (114699651): nitric oxide synthase, brain isoform X2 [K13240; EC 1.14.13.39]
* Nos2 (114691518): nitric oxide synthase, inducible [K13241; EC 1.14.13.39]
* Vcp (114703224): transitional endoplasmic reticulum ATPase [K13525]
* Bak1 (114706143): bcl-2 homologous antagonist/killer isoform X1 [K14021]
* Sqstm1 (114681486): sequestosome-1 [K14381]
* Vdac2 (114700220): voltage-dependent anion-selective channel protein 2 [K15040]
* Vdac3 (114705743): voltage-dependent anion-selective channel protein 3 isoform X1 [K15041]
* Pdyn (114699482): proenkephalin-B [K15840]
* Actr1b (114690778): beta-centractin [K16575]
* Actr1a (114696751): alpha-centractin isoform X1 [K16575]
* Actr10 (114684060): actin-related protein 10 [K16576]
* 114684038: RB1-inducible coiled-coil protein 1 [K17589]
* 114708034: RB1-inducible coiled-coil protein 1 [K17589]
* Zfyve1 (114698482): LOW QUALITY PROTEIN: zinc finger FYVE domain-containing protein 1 [K17603]
* Atg14 (114696032): beclin 1-associated autophagy-related key regulator [K17889]
* Atg2a (114682085): LOW QUALITY PROTEIN: autophagy-related protein 2 homolog A [K17906]
* Atg2b (114701889): LOW QUALITY PROTEIN: autophagy-related protein 2 homolog B [K17906]
* Wipi1 (114690448): WD repeat domain phosphoinositide-interacting protein 1 [K17908]
* Wipi2 (114705494): WD repeat domain phosphoinositide-interacting protein 2 [K17908]
* Ambra1 (114699701): activating molecule in BECN1-regulated autophagy protein 1 isoform X1 [K17985]
* Spg11 (114699603): LOW QUALITY PROTEIN: spatacsin [K19026]
* Prkcb (114692203): protein kinase C beta type isoform X1 [K19662; EC 2.7.11.13]
* Prkcg (114687523): protein kinase C gamma type [K19663; EC 2.7.11.13]
* Ager (114705813): advanced glycosylation end product-specific receptor isoform X1 [K19722]
* Atg101 (114696654): autophagy-related protein 101 [K19730]
* Optn (114708514): optineurin [K19946]
* Sigmar1 (114703231): sigma non-opioid intracellular receptor 1 [K20719]
* Mcu (114708890): calcium uniporter protein, mitochondrial isoform X1 [K20858]
* 114685169: nuclear receptor-binding factor 2 [K21246]
* Nrbf2 (114698522): nuclear receptor-binding factor 2 isoform X2 [K21246]
* Mfn1 (114695340): mitofusin 1 [K21356; EC 3.6.5.-]
* Ulk1 (114682897): serine/threonine-protein kinase ULK1 isoform X1 [K21357; EC 2.7.11.1]
* Cybb (114701319): NADPH oxidase 2 [K21421; EC 1.-.-.-]
* Nox4 (114682741): NADPH oxidase 4 isoform X1 [K21423; EC 1.6.3.-]
* Fig4 (114707499): polyphosphoinositide phosphatase [K22913; EC 3.1.3.-]
* Tardbp (114709640): TAR DNA-binding protein 43 [K23600]
* C9orf72 (114699417): guanine nucleotide exchange C9orf72 homolog [K23609]
* Wdr41 (114694642): WD repeat-containing protein 41 isoform X1 [K23610]
* Smcr8 (114683270): guanine nucleotide exchange protein SMCR8 [K23611]
* Atxn1 (114692074): ataxin-1 [K23616]
* Atxn1l (114708064): LOW QUALITY PROTEIN: ataxin-1-like [K23616]
* Atxn2 (114681894): LOW QUALITY PROTEIN: ataxin-2 [K23625]
* Atxn2l (114700310): LOW QUALITY PROTEIN: ataxin-2-like protein [K23625]
* Sptbn2 (114709123): spectrin beta chain, non-erythrocytic 2 isoform X2 [K23932]
